MapMan bin: Protein biosynthesis > organelle machinery > plastidial ribosome biogenesis > small ribosomal subunit proteome > component uS7c
Species: Spirodela polyrhiza
Database: MapMan bin assignment (MapMan store resource 545)
Identifier: 17.6.2.3.7
Parent bin: Protein biosynthesis > organelle machinery > plastidial ribosome biogenesis > small ribosomal subunit proteome

Genes assigned to this bin (2):
- yp_004769673.1
- yp_004769688.1
